Organism: Ostreococcus lucimarinus
Source: MapMan bin assignment (Mercator4 X4, Ensembl Plants 39)

Genes assigned to this bin (1):
- OSTLU_49447 (hypothetical protein)

MapMan bin: Protein degradation > peptidase families > metallopeptidase activities > FtsH endopeptidase activities > FtsH mitochondrial protease complexes > FtsH3/10 matrix-AAA protease heterodimers > prohibitin component
Identifier: 19.5.5.8.1.2.2
Parent bin: Protein degradation > peptidase families > metallopeptidase activities > FtsH endopeptidase activities > FtsH mitochondrial protease complexes > FtsH3/10 matrix-AAA protease heterodimers
